Organism: Pseudochrobactrum algeriensis, genome GCF_018436245.1 (Alphaproteobacteria); 9 of 10 orthologous groups of one pathway present.

- PyrB, Asparta (COG0540; Hte carbamoyltransferase, catalytic subunit): KHQ09_RS08915 (WP_028233959.1, 324 aa)
- AllB, Dihydroorotase (COG0044; EC 3.5.2.3): KHQ09_RS03265 (WP_213596264.1, 494 aa), KHQ09_RS06725 (WP_213597233.1, 444 aa), KHQ09_RS08275 (WP_213597603.1, 453 aa), KHQ09_RS08910 (WP_213599907.1, 427 aa)
  (S)-dihydroorotate + H2O = N-carbamoyl-L-aspartate + H(+)
- PyrD, Dihydroorotate dehydrogenase (COG0167; EC 1.3.5.2): KHQ09_RS03280 (WP_213596268.1, 437 aa), KHQ09_RS05110 (WP_213596786.1, 366 aa)
  (S)-dihydroorotate + a quinone = orotate + a quinol
- PyrE, Orotate phosphoribosyltransferase (COG0461; EC 2.4.2.10): KHQ09_RS06610 (WP_022711962.1, 192 aa)
  orotidine 5'-phosphate + diphosphate = orotate + 5-phospho-alpha-D-ribose 1-diphosphate
- PyrF, Orotidine-5'-phosphate decarboxylase (COG0284; EC 4.1.1.23): KHQ09_RS17695 (WP_213599663.1, 243 aa)
  orotidine 5'-phosphate + H(+) = UMP + CO2
- Adk, Adenylate kinase (COG0563; EC 2.7.4.3): KHQ09_RS11130 (WP_022710959.1, 194 aa)
  AMP + ATP = 2 ADP
- PyrH, Uridylate kinase (COG0528; EC 2.7.4.22): KHQ09_RS08480 (WP_022712395.1, 240 aa)
  UMP + ATP = UDP + ADP
- Ndk, Nucleoside diphosphate kinase (COG0105; EC 2.7.4.6): KHQ09_RS06985 (WP_075654638.1, 140 aa)
  (1) a ribonucleoside 5'-diphosphate + ATP = a ribonucleoside 5'-triphosphate + ADP. (2) a 2'-deoxyribonucleoside 5'-diphosphate + ATP = a 2'-deoxyribonucleoside 5'-triphosphate + ADP
- PyrG, CTP synthase (UTP-ammonia lyase) (COG0504; EC 6.3.4.2): KHQ09_RS08370 (WP_213597630.1, 542 aa)
  UTP + L-glutamine + ATP + H2O = CTP + L-glutamate + ADP + phosphate + 2 H(+)
Not found in this genome: PyrC (COG0418)

Pathway or system: Pyrimidine biosynthesis.
